Lysosome - Leishmania braziliensis
KEGG pathway lbz04142
Organism: Leishmania braziliensis (Eukaryotes > Protists > Euglenozoa > Kinetoplasts)
Genes are placed on KEGG's reference pathway by orthology. The organism may not use every step.
Class: Cellular Processes > Transport and catabolism

Lysosomes are membrane-delimited organelles in animal cells serving as the cell's main digestive compartment to which all sorts of macromolecules are delivered for degradation. They contain more than 40 hydrolases in an acidic environment (pH of about 5). After synthesis in the ER, lysosomal enzymes are decorated with mannose-6-phosphate residues, which are recognized by mannose-6-phosphate receptors in the trans-Golgi network. They are packaged into clathrin-coated vesicles and are transported to late endosomes. Substances for digestion are acquired by the lysosomes via a series of processes including endocytosis, phagocytosis, and autophagy.

Genes
LBRM_35_1780: putative clathrin heavy chain [K04646]
LBRM_07_0050: alpha-adaptin-like protein [K11824]
LBRM_35_3250: clathrin coat assembly protein-like protein [K11826]
LBRM_20_1830: putative clathrin coat assembly protein AP17 [K11827]
LBRM_08_0090: putative adaptor complex protein (AP) 3 delta subunit 1 [K12396]
LBRM_35_5510: putative adaptin [K12397]
LBRM_20_2150: putative adaptor complex subunit medium chain 3 [K12398]
LBRM_24_1320: putative adaptor complex AP-3 small subunit [K12399]
LBRM_20_3600: putative adaptor gamma-1 chain [K12391]
LBRM_35_7120: putative beta-adaptin [K12392]
LBRM_22_1040: putative adaptor complex AP-1 medium subunit [K12393]
LBRM_29_1530: putative sigma adaptin [K12394]
LBRM_22_0010: conserved hypothetical protein [K12389]
LBRM_32_1150: vacuolar sorting-like protein [K18467]
LBRM_21_0530: vacuolar sorting-associated-like protein [K18468]
LBRM_35_3650: vacuolar protein sorting-associated protein-like protein [K18466]
LBRM_18_0950: putative rab7 GTP binding protein [K07897; EC 3.6.5.2]
LBRM_20_3260: putative vacuolar ATP synthase catalytic subunit A [K02145; EC 7.1.2.2]
LBRM_28_2630: putative vacuolar ATP synthase subunit B [K02147]
LBRM_18_0620: putative vacuolar ATP synthase subunit C [K02148]
LBRM_34_0690: putative vacuolar ATP synthase subunit D [K02149]
LBRM_35_3320: putative ATP synthase [K02150]
LBRM_12_0480: putative vacuolar ATP synthase subunit [K02151]
LBRM_23_0370: putative (H+)-ATPase G subunit [K02152]
LBRM_21_1580: putative ATP synthase [K02144]
LBRM_23_1750: putative vacuolar proton translocating ATPase subunit A [K02154]
LBRM_32_1010: putative vacuolar proton-ATPase-like protein [K02154]
LBRM_30_3690: putative V-type ATPase, C subunit [K03661]
LBRM_23_0150: putative vacuolar type h+ ATPase subunit [K02155]
LBRM_28_1250: putative vacuolar type h+ ATPase subunit [K02155]
LBRM_33_0850: putative vacuolar ATP synthase [K02155]
LBRM_33_0860: putative vacuolar ATP synthase [K02155]
LBRM_05_1140: vacuolar ATPase subunit-like protein [K02146]
LBRM_28_0660: conserved hypothetical protein [K02153]
LBRM_08_0030: putative vesicle-associated membrane protein [K08515]
LBRM_21_1490: putative vesicule-associated membrane protein [K08515]
LBRM_27_2560: putative vesicle-associated membrane protein (vamp) [K08515]
LBRM_31_3250: conserved hypothetical protein [K20179]
LBRM_18_1170: putative vacuolar protein sorting complex subunit [K20180]
LBRM_27_0990: conserved hypothetical protein [K20181]
LBRM_25_1760: vacuolar protein sorting-like protein [K20182]
LBRM_20_6010: conserved hypothetical protein [K20183]
LBRM_30_1410: putative vacuolar assembly protein vps41 [K20184]
TOR3 (LBRM_20_3550): putative target of rapamycin kinase (TOR) kinase 3 [K07203; EC 2.7.11.1]
TOR2 (LBRM_20_3990): putative target of rapamycin (TOR) kinase 2 [K07203; EC 2.7.11.1]
TOR1 (LBRM_35_6620): putative target of rapamycin (TOR) kinase 1 [K07203; EC 2.7.11.1]
LBRM_34_0860: conserved hypothetical protein [K11137]
LBRM_13_1420: putative ras-like small GTPases [K16185]
LBRM_35_6180: putative ras-like small GTPases [K16186]
LBRM_16_0770: conserved hypothetical protein [K19525]
NT3 (LBRM_13_0990): nucleobase transporter [K15014]
LBRM_28_0580: nucleobase/nucleoside transporter [K15014]
LBRM_35_2150: putative nucleoside transporter 1 [K15014]
AAT20 (LBRM_10_0840): putative amino acid transporter [K14209]
LBRM_35_1500: amino acid transporter [K14209]
LBRM_18_0510: putative serine carboxypeptidase (CBP1) [K13289; EC 3.4.16.5]
